AGORA2 Lachnospiraceae nov ERR1022341: Reactions with no subsystem
Organism: Lachnospiraceae nov ERR1022341
1 reaction.

reaction | equation | compartment | EC | gene rule | PMID
bio1 | 0.0030965 10-Formyltetrahydrofolate + 0.0030965 2-Demethylmenaquinone 8 + 0.0030965 5-Methyltetrahydrofolate + 0.0030965 acyl carrier protein + 0.025011 Peptidoglycan polymer (n subunits) + 0.0030965 Adenosylcobalamin + 0.42793 L-alanine + 0.0030965 S-Adenosyl-L-methionine + 0.2467 L-arginine + 0.20083 L-asparagine + 0.20083 L-aspartate + 40.1102 ATP + 0.0030965 calcium(2+) + 0.0030965 Chloride + 0.010648 cardiolipin (tetraoctadecanoyl, n-C18:0) + 0.010648 cardiolipin (14-methyl-hexadecanoyl, anteiso-C17) + 0.010648 cardiolipin (15-methyl-hexadecanoyl, iso-C17) + 0.0030965 CoA + 0.0030965 Co2+ + 0.084104 CTP + 0.0030965 Cu2+ + 0.076147 L-cysteine + 0.017336 dATP + 0.014707 dCTP + 0.014707 dGTP + DNA replication + 0.017336 dTTP + 0.0030965 FAD + 0.0030965 Fe2+ + 0.0030965 Fe3+ + 0.21909 L-glutamine + 0.21909 L-glutamate + 0.50987 Glycine + 0.001806 glycerol teichoic acid (n=45), linked, unsubstituted + 0.001806 glycerol teichoic acid (n=45), linked, D-ala substituted + 0.001806 glycerol teichoic acid (n=45), linked, glucose substituted + 0.0030965 Reduced glutathione + 0.13541 GTP + 35.5403 H2O + 0.079264 L-histidine + 0.2418 L-isoleucine + 0.0030965 potassium + 0.37539 L-leucine + 0.28544 L-lysine + 0.1278 L-methionine + 0.0030965 magnesium + 0.0030965 Mn2+ + 0.0030965 Menaquinone 8 + 0.0030965 NAD+ + 0.0030965 NADP+ + 0.010648 phosphatidylethanolamine (dioctadecanoyl, n-C18:0) + 0.010648 Phosphatidylethanolamine (14-methyl-hexadecanoyl, anteiso-C17) + 0.010648 Phosphatidylethanolamine (15-methyl-hexadecanoyl, iso-C17) + 0.010648 Phosphatidylglycerol (dioctadecanoyl, n-C18:0) + 0.010648 Phosphatidylglycerol (14-methyl-hexadecanoyl, anteiso-C17) + 0.010648 Phosphatidylglycerol (15-methyl-hexadecanoyl, iso-C17) + 0.15452 L-phenylalanine + 0.0030965 Protoheme + 0.18435 L-proline + Protein biosynthesis + 0.0030965 Putrescine + 0.0030965 Pyridoxal 5-phosphate + 0.0030965 Ubiquinone-8 + 0.0030965 Riboflavin + RNA transcription + 0.17946 L-serine + 0.0030965 Siroheme + 0.0030965 sulfate + 0.0030965 Spermidine + 0.001885 minor teichoic acid (acetylgalactosamine glucose phosphate, n=30) + 0.0030965 5,6,7,8-Tetrahydrofolate + 0.0030965 Thiamine diphosphate + 0.21107 L-threonine + 0.047202 L-tryptophan + 0.12068 L-tyrosine + 0.025011 Undecaprenyl diphosphate + 0.090832 UTP + 0.35223 L-valine + 0.0030965 Zinc -> 0.025011 Peptidoglycan polymer (n-1 subunits) + 40 ADP + 0.0030965 apoprotein + Produced biomass + 0.0030965 Cobinamide + 0.0030965 5,6-Dimethylbenzimidazole + 40 H+ + 39.9969 phosphate + 0.4846 Diphosphate | cytoplasm | - | - | -